# SCARA5
Organism: Homo sapiens
Evidence: text mining, prediction, high-throughput screens or automatic expansion of pathway diagrams; not curated as such by hand
Identifier: Q6ZMJ2
Protein name: Scavenger receptor class A member 5

Text-mined or predicted regulation:
1. SNAI1 (Zinc finger protein SNAI1) induces transcription of SCARA5 [ExTRI; PMID 24061576]
2. Transcription factors without a cited paper, each regulates transcription of SCARA5: CEBPA, E2F1, EGR1, ESR1, FOXA1, GATA3, MITF, STAT1, TFAP2C [PAZAR, DoRothEA confidence D]; CTCF [ENCODE-proximal, PAZAR, DoRothEA confidence D]; FOXP2, TEAD2 [ReMap, DoRothEA confidence D]; HNF4A [HOCOMOCO, PAZAR, DoRothEA confidence C]; RAD21 [ENCODE-proximal]